AGORA2 Bacteroides graminisolvens DSM 19988, a genome-scale metabolic model of Bacteroides graminisolvens DSM 19988: subsystems with one or two reactions

Aminobenzoate degradation
- 4-nitrophenyl phosphate(2-) + Water -> proton + hydrogenphosphate + 4-Hydroxynitrobenzene, p-Nitrophenol in the cytosol. 4-Nitrophenyl phosphate phosphohydrolase (EC 3.1.3.1, 3.1.3.2, 3.1.3.41), encoded by g.207058.CDS.223 or g.207058.CDS.217.

Methane metabolism
- D-arabino-6-Phospho-hex-3-ulose <-> D-Fructose 6-phosphate in the cytosol. 6-phospho-3-hexuloisomerase (EC 5.3.1.27), encoded by g.207058.CDS.1483.

Beta-alanine metabolism
- 4-Aminobutanal + Water + Nicotinamide adenine dinucleotide -> 4-Aminobutanoate + 2 proton + Nicotinamide adenine dinucleotide - reduced in the cytosol. Aminobutyraldehyde Dehydrogenase (EC 1.2.1.-, 1.2.1.19, 1.2.1.3), encoded by g.207058.CDS.91.
- L-aspartate + proton -> beta-alanine + Carbon dioxide in the cytosol. Aspartate 1-Decarboxylase (EC 4.1.1.11, 4.1.1.15), encoded by g.207058.CDS.440.

Cholesterol metabolism
- Dimethylallyl diphosphate + Isopentenyl diphosphate -> Geranyl diphosphate + Diphosphate in the cytosol. Dimethylallyltranstransferase (EC 2.5.1.1), encoded by unknown genes and (g.207058.CDS.1172 or g.207058.CDS.211).
- Geranyl diphosphate + Isopentenyl diphosphate -> Farnesyl diphosphate + Diphosphate in the cytosol. Geranyltranstransferase (EC 2.5.1.10), encoded by unknown genes and (g.207058.CDS.211 or g.207058.CDS.1172) and unknown gene.

Nucleotide sugar metabolism
- dTTP + D-Glucose 1-phosphate + proton -> dTDP-glucose(2-) + Diphosphate in the cytosol. Glucose-1-Phosphate Thymidylyltransferase (EC 2.7.7.24), encoded by g.207058.CDS.2771 or g.207058.CDS.1794.
- dTDP-glucose(2-) -> dTDP-4-dehydro-6-deoxy-alpha-D-glucose(2-) + Water in the cytosol. DTDPglucose 4, 6-Dehydratase (EC 4.2.1.46), encoded by g.207058.CDS.1190 or g.207058.CDS.2125.

Ascorbate and aldarate metabolism
- D-Galactarate -> 5-Dehydro-4-deoxy-D-glucarate + Water in the cytosol. galactarate dehydratase (EC 4.2.1.42), encoded by g.207058.CDS.2125 or g.207058.CDS.1190.

tRNA Charging
- ATP + L-glutamate + tRNA (Glu) -> AMP + L-Glutamyl-tRNA(Glu) + Diphosphate in the cytosol. Glutamyl-tRNA synthetase (EC 6.1.1.17), encoded by g.207058.CDS.2256.

Miscellaneous
- Carbon dioxide + Water <-> proton + Bicarbonate in the cytosol. Carboxylic Acid Dissociation (EC 4.2.1.1), encoded by g.207058.CDS.3076.

Biosynthesis of siderophore group nonribosomal peptides
- Water + Isochorismate -> 2,3-Dihydro-2,3-dihydroxybenzoate + Pyruvate in the cytosol. isochorismatase (EC 3.3.2.1), encoded by g.207058.CDS.688.

O-glycan degradation
- GT1b + Water -> N-acetylneuraminate + GD1b in the cytosol. Sialidase, Cytosol (Neu2), encoded by g.207058.CDS.860 or g.207058.CDS.537 or g.207058.CDS.3171 or g.207058.CDS.2628 or g.207058.CDS.2820 or g.207058.CDS.1015 or g.207058.CDS.2870 or g.207058.CDS.535 or g.207058.CDS.209 or g.207058.CDS.1480.

Nitrogen metabolism
- 16 ATP + 8 Reduced ferredoxin + 16 Water + 2 Nitrogen -> 16 ADP + 8 Oxidized ferredoxin + 2 Hydrogen + 12 proton + 4 Ammonium + 16 hydrogenphosphate in the cytosol. Nitrogenase (EC 1.19.6.1), encoded by g.207058.CDS.1390 or g.207058.CDS.1915 or g.207058.CDS.1603.

Heme synthesis
- 3 O2 + 2 Protoporphyrinogen IX -> 6 Water + 2 Protoporphyrin in the cytosol. protoporphyrin hydrolase (EC 1.3.3.4), encoded by g.207058.CDS.2456.
- Hydroxymethylbilane -> Water + Uroporphyrinogen III in the cytosol. Uroporphyrinogen-Iii Synthase (EC 4.2.1.75), encoded by g.207058.CDS.449.

Vitamin A metabolism
- Nicotinamide adenine dinucleotide + All-trans-Retinol <-> proton + Nicotinamide adenine dinucleotide - reduced + All-trans-Retinal in the cytosol. Retinol Dehydrogenase (All-Trans) (EC 1.1.1.1, 1.1.1.105), encoded by g.207058.CDS.1832.

Lipoate metabolism
- ATP + Lipoate <-> lipoyl-AMP(1-) + Diphosphate in the cytosol. RE1944 (EC 2.3.1.65), encoded by g.207058.CDS.1073.

Carbon fixation in photosynthetic organisms
- Water + Sedoheptulose 1,7-bisphosphate -> hydrogenphosphate + Sedoheptulose 7-phosphate in the cytosol. Sedoheptulose 1,7-bisphosphate 1-phosphohydrolase, encoded by g.207058.CDS.1565 or g.207058.CDS.2268.

Selenoamino acid metabolism
- Water + Se-Adenosylselenohomocysteine -> Adenosine + Selenohomocysteine in the cytosol. Se-Adenosylselenohomocysteine Hydrolase (EC 3.3.1.1), encoded by g.207058.CDS.688.

ROS detoxification
- 2 proton + 2 superoxide -> Hydrogen peroxide + O2 in the cytosol. Superoxide Dismutase (EC 1.15.1.1), encoded by g.207058.CDS.1337.
- Hydrogen peroxide + Reduced thioredoxin -> 2 Water + Oxidized thioredoxin in the cytosol. hydrogen peroxide reductase (thioredoxin) (EC 1.11.1.7), encoded by g.207058.CDS.1348 or g.207058.CDS.1631 or g.207058.CDS.965.

Sulfur metabolism
- proton + Nicotinamide adenine dinucleotide phosphate - reduced + Oxidized thioredoxin <-> Nicotinamide adenine dinucleotide phosphate + Reduced thioredoxin in the cytosol. Thioredoxin reductase (EC 1.8.1.9), encoded by g.207058.CDS.854.

Drug metabolism
- 527 Water + Oat spelt xylan -> 528 aldehydo-D-xylose in the periplasm. Xylan degradation, assumed extracellular, periplasmatic, no gene assigned.

Bile acid synthesis
- Nicotinamide adenine dinucleotide + 5beta-cholestane-3alpha,7alpha,26-triol <-> proton + Nicotinamide adenine dinucleotide - reduced + 3alpha,7alpha-dihydroxy-5beta-cholestan-26-al in the cytosol. Alcohol Dehydrogenase Bile Acid Biosynthesis, encoded by g.207058.CDS.1832.